# Sulfur metabolism - Coprinopsis cinerea (gray shag)
KEGG pathway cci00920
Organism: Coprinopsis cinerea (gray shag) (Eukaryotes > Fungi > Basidiomycetes > Agaricomycetes)
Genes are placed on KEGG's reference pathway by orthology. The organism may not use every step.
Class: Metabolism > Energy metabolism

Sulfur is an essential element for life and the metabolism of organic sulfur compounds plays an important role in the global sulfur cycle. Sulfur occurs in various oxidation states ranging from +6 in sulfate to -2 in sulfide (H2S). Sulfate reduction can occur in both an energy consuming assimilatory pathway and an energy producing dissimilatory pathway. The assimilatory pathway, which is found in a wide range of organisms, produces reduced sulfur compounds for the biosynthesis of S-containing amino acids and does not lead to direct excretion of sulfide. In the dissimilatory pathway, which is restricted to obligatory anaerobic bacterial and archaeal lineages, sulfate (or sulfur) is the terminal electron acceptor of the respiratory chain producing large quantities of inorganic sulfide. Both pathways start from the activation of sulfate by reaction with ATP to form adenylyl sulfate (APS). In the assimilatory pathway APS is converted to 3'-phosphoadenylyl sulfate (PAPS) and then reduced to sulfite, and sulfite is further reduced to sulfide by the assimilatory sulfite reductase. In the dissimilatory pathway APS is directly reduced to sulfite, and sulfite is further reduced to sulfide by the dissimilatory sulfite reductase. The capacity for oxidation of sulfur is quite widespread among bacteria and archaea, comprising phototrophs and chemolithoautotrophs. The SOX (sulfur-oxidation) system is a well-known sulfur oxidation pathway and is found in both photosynthetic and non-photosynthetic sulfur-oxidizing bacteria. Green sulfur bacteria and purple sulfur bacteria carry out anoxygenic photosynthesis with reduced sulfur compounds such as sulfide and elemental sulfur, as well as thiosulfate (in some species with the SOX system), as the electron donor for photoautotrophic growth. In some chemolithoautotrophic sulfur oxidizers (such as Thiobacillus denitrificans), it has been suggested that dissimilatory sulfur reduction enzymes operate in the reverse direction, forming a sulfur oxidation pathway from sulfite to APS and then to sulfate.

Assimilatory sulfate reduction, sulfate => H2S (module M00176, complete in this genome):
(1) Sulfate <=> Adenylyl sulfate. ATP + Sulfate <=> Diphosphate + Adenylyl sulfate (R00529, EC 2.7.7.4). Catalysed by sulfate adenylyltransferase: CC1G_04537.
(2) Adenylyl sulfate => 3'-Phosphoadenylyl sulfate. ATP + Adenylyl sulfate <=> ADP + 3'-Phosphoadenylyl sulfate (R00509, EC 2.7.1.25). Catalysed by adenylylsulfate kinase: CC1G_11536.
(3) 3'-Phosphoadenylyl sulfate => Sulfite. Thioredoxin + 3'-Phosphoadenylyl sulfate <=> Thioredoxin disulfide + Sulfite + Adenosine 3',5'-bisphosphate (R02021, EC 1.8.4.8). Catalysed by phosphoadenosine phosphosulfate reductase: CC1G_08172.
(4) Sulfite <=> Hydrogen sulfide. Hydrogen sulfide + 3 NADP+ + 3 H2O <=> Sulfite + 3 NADPH + 3 H+ (R00858, EC 1.8.1.2). Catalysed by sulfite reductase (NADPH) flavoprotein alpha-component: CC1G_00436; sulfite reductase (NADPH) hemoprotein beta-component: CC1G_11557.

Further reactions:
O-Acetyl-L-serine + Hydrogen sulfide => L-Cysteine. O-Acetyl-L-serine + Hydrogen sulfide <=> L-Cysteine + Acetate (R00897, EC 2.5.1.47). Catalysed by cysteine synthase: CC1G_06817, CC1G_03250; O-acetylhomoserine/O-acetylserine sulfhydrylase: CC1G_04699.
Sulfate <=> Adenylyl sulfate. ADP + Sulfate <=> Orthophosphate + Adenylyl sulfate (R00530, EC 2.7.7.5). Catalysed by sulfate adenylyltransferase (ADP) / ATP adenylyltransferase: CC1G_14183; sulfate adenylyltransferase (ADP) / adenylylsulfatase: CC1G_06241.
Adenylyl sulfate => Sulfate. Adenylyl sulfate + H2O <=> AMP + Sulfate (R00531, EC 3.6.2.1). Catalysed by sulfate adenylyltransferase (ADP) / adenylylsulfatase: CC1G_06241.
3'-Phosphoadenylyl sulfate => Adenylyl sulfate. 3'-Phosphoadenylyl sulfate + H2O <=> Adenylyl sulfate + Orthophosphate (R00508, EC 3.1.3.7). Catalysed by 3'(2'), 5'-bisphosphate nucleotidase: CC1G_13740.
Sulfite => Sulfate. Sulfite + Oxygen + H2O <=> Sulfate + Hydrogen peroxide (R00533, EC 1.8.3.1). Catalysed by sulfite oxidase: CC1G_13337.
O-Succinyl-L-homoserine + Hydrogen sulfide => Succinate + L-Homocysteine. O-Succinyl-L-homoserine + Hydrogen sulfide <=> L-Homocysteine + Succinate (R01288, EC 2.5.1.48). Catalysed by cystathionine gamma-synthase: CC1G_02540, CC1G_14611.
Hydrogen sulfide => S-Sulfanylglutathione. Hydrogen sulfide + Glutathione + Quinone <=> S-Sulfanylglutathione + Hydroquinone (R11929, EC 1.8.5.8). Catalysed by eukaryotic sulfide quinone oxidoreductase: CC1G_04280.
Thiosulfate => Sulfite. Thiosulfate + Cyanide ion <=> Sulfite + Thiocyanate (R01931, EC 2.8.1.1). Catalysed by thiosulfate/3-mercaptopyruvate sulfurtransferase: CC1G_08652.
L-Homoserine => O-Succinyl-L-homoserine. Succinyl-CoA + L-Homoserine <=> CoA + O-Succinyl-L-homoserine (R01777, EC 2.3.1.46). Catalysed by homoserine O-acetyltransferase/O-succinyltransferase: CC1G_12160.

Modules complete in this genome:
Assimilatory sulfate reduction, sulfate => H2S (M00176)
